One subsystem of Gut microbiome atlas model msp_0425, a genome-scale metabolic model of unclassified Clostridiales 6 (metagenomic species pangenome msp_0425): 18 reactions.
The model file names no subsystems; reactions are grouped by the subsystem or pathway that their identifiers have in BiGG, VMH, KEGG or MetaCyc, so a group may be only a fragment of its pathway.

1. L-Tyrosine:tRNA(Tyr) ligase (AMP-forming), EC 6.1.1.1
   ATP + H+ + L-Tyrosine + tRNA(Tyr) -> PPi + AMP + L-Tyrosyl-tRNA(Tyr)  (cytosol)

2. L-Alanine:tRNA(Ala) ligase (AMP-forming), EC 6.1.1.7
   ATP + L-Alanine + H+ + tRNA(Ala) -> PPi + AMP + L-Alanyl-tRNA  (cytosol)

3. L-Arginine:tRNA(Arg) ligase (AMP-forming), EC 6.1.1.19
   ATP + L-Arginine + H+ + tRNA(Arg) -> PPi + AMP + L-Arginyl-tRNA  (cytosol)

4. L-Asparagine:tRNA(Asn) ligase (AMP-forming), EC 6.1.1.22
   ATP + H+ + L-Asparagine + tRNA(Asn) -> PPi + AMP + Asn-tRNA(Asn)  (cytosol)

5. L-Cysteine:tRNA(Cys) ligase (AMP-forming), EC 6.1.1.16
   ATP + H+ + L-Cysteine + tRNA(Cys) -> PPi + AMP + L-Cysteinyl-tRNA(Cys)  (cytosol)

6. L-Glutamine:tRNA(Gln) ligase (AMP-forming), EC 6.1.1.18
   ATP + L-Glutamine + H+ + tRNA(Gln) -> PPi + AMP + Gln-tRNA(Gln)  (cytosol)

7. Glycine:tRNA(Gly) ligase (AMP-forming), EC 6.1.1.14
   ATP + Glycine + H+ + tRNA(Gly) -> PPi + AMP + Glycyl-tRNA(Gly)  (cytosol)

8. L-Histidine:tRNA(His) ligase (AMP-forming), EC 6.1.1.21
   ATP + H+ + L-Histidine + tRNA(His) -> PPi + AMP + L-Histidyl-tRNA(His)  (cytosol)

9. L-Isoleucine:tRNA(Ile) ligase (AMP-forming), EC 6.1.1.5
   ATP + H+ + L-Isoleucine + tRNA(Ile) -> PPi + AMP + L-Isoleucyl-tRNA(Ile)  (cytosol)

10. L-Leucine:tRNA(Leu) ligase (AMP-forming), EC 6.1.1.4
   ATP + H+ + L-Leucine + tRNA(Leu) -> PPi + AMP + L-Leucyl-tRNA  (cytosol)

11. L-Methionine:tRNAMet ligase (AMP-forming), EC 6.1.1.10
   ATP + L-Methionine + H+ + tRNA(Met) -> PPi + AMP + L-Methionyl-tRNA  (cytosol)

12. L-Phenylalanine:tRNA(Ala) ligase (AMP-forming), EC 6.1.1.20
   ATP + L-Phenylalanine + H+ + tRNA(Phe) -> PPi + AMP + L-Phenylalanyl-tRNA(Phe)  (cytosol)

13. L-Proline:tRNA(Pro) ligase (AMP-forming), EC 6.1.1.15
   ATP + H+ + L-Proline + tRNA(Pro) -> PPi + AMP + L-Prolyl-tRNA(Pro)  (cytosol)

14. L-Serine:tRNA(Ser) ligase (AMP-forming), EC 6.1.1.11
   ATP + L-Serine + tRNA(Ser) -> PPi + AMP + L-Seryl-tRNA(Ser)  (cytosol)

15. L-Threonine:tRNA(Thr) ligase (AMP-forming), EC 6.1.1.3
   ATP + L-Threonine + tRNA(Thr) -> PPi + AMP + L-Threonyl-tRNA(Thr)  (cytosol)

16. L-Tryptophan -tRNA(Trp) ligase (AMP-forming), EC 6.1.1.2
   ATP + L-Tryptophan + H+ + tRNA(Trp) -> PPi + AMP + L-Tryptophanyl-tRNA(Trp)  (cytosol)

17. L-Valine:tRNAVal ligase (AMP-forming), EC 6.1.1.9
   ATP + H+ + L-Valine + tRNA(Val) -> PPi + AMP + L-Valyl-tRNA(Val)  (cytosol)

18. L-Aspartate:tRNA(Asp) ligase (AMP-forming), EC 6.1.1.12, 6.1.1.23
   ATP + L-Aspartate + H+ + tRNA(Asp) -> PPi + AMP + L-Aspartyl-tRNA(Asp)  (cytosol)

Subsystem: Aminoacyl-tRNA biosynthesis